AMP biosynthesis via de novo pathway in Lactobacillus kalixensis DSM 16043

Class: Purine metabolism. Proteins placed by automatic annotation (unreviewed entries).

Sub-pathway: AMP from IMP
Step 1 of 2: adenylosuccinate synthase (EC 6.3.4.4). Genes: purA (FC46_GL001399, A0A0R1U837)
  IMP + L-aspartate + GTP = N(6)-(1,2-dicarboxyethyl)-AMP + GDP + phosphate + 2 H(+) [RHEA:15753]
Step 2 of 2: adenylosuccinate lyase (EC 4.3.2.2). Genes: FC46_GL001151 (A0A0R1UES4)
  (2S)-2-[5-amino-1-(5-phospho-beta-D-ribosyl)imidazole-4-carboxamido]succinate = 5-amino-1-(5-phospho-beta-D-ribosyl)imidazole-4-carboxamide + fumarate [RHEA:23920]
  N(6)-(1,2-dicarboxyethyl)-AMP = fumarate + AMP [RHEA:16853]
